Organism: Atrichornis clamosus. Proteins placed by automatic annotation (unreviewed entries).

Sub-pathway: isopentenyl diphosphate from (R)-mevalonate
Step 1 of 3: mevalonate kinase (EC 2.7.1.36). Genes: Mvk (ATRCLA_R01736, A0A852NVH1)
  (R)-mevalonate + ATP = (R)-5-phosphomevalonate + ADP + H(+) [RHEA:17065]

Not placed at a step:
Other members. Genes: Pmvk (ATRCLA_R03130, A0A852PPY3)

Pathway: isopentenyl diphosphate biosynthesis via mevalonate pathway (isoprenoid biosynthesis) in Atrichornis clamosus.
